Carbapenem biosynthesis - Corynebacterium freneyi
KEGG pathway cfy00332
Organism: Corynebacterium freneyi (Prokaryotes > Bacteria > Actinomycetota > Corynebacterium)
Derived from the reference map by orthology, which does not show that the pathway is active here.
Class: Metabolism > Biosynthesis of other secondary metabolites

[Reactions]
L-Glutamate => L-Glutamyl 5-phosphate. ATP + L-Glutamate <=> ADP + L-Glutamyl 5-phosphate (R00239, EC 2.7.2.11). Catalysed by glutamate 5-kinase: proB (I6L56_12035).
L-Glutamyl 5-phosphate => L-Glutamate 5-semialdehyde. L-Glutamate 5-semialdehyde + Orthophosphate + NADP+ <=> L-Glutamyl 5-phosphate + NADPH + H+ (R03313, EC 1.2.1.41). Catalysed by glutamate-5-semialdehyde dehydrogenase: I6L56_12050.
